Trehalose biosynthesis in Coemansia reversa NRRL 1564

Class: Glycan biosynthesis. Proteins placed by automatic annotation (unreviewed entries).

Member: trehalose-phosphatase (EC 3.1.3.12). Genes: COEREDRAFT_24264 (A0A2G5BAE1)
  alpha,alpha-trehalose 6-phosphate + H2O = alpha,alpha-trehalose + phosphate [RHEA:23420]
